Organism: Homo sapiens

Components:
- CDK13 (Cyclin-dependent kinase 13, UniProt Q14004)
- CAAP1 (Caspase activity and apoptosis inhibitor 1, UniProt Q9H8G2)

hu.MAP: huMAP3_06747.1
Evidence: machine learning method evidence used in automatic assertion (ECO:0008004)

Complex: Predicted complex CAAP1-CDK13
Complex Portal accession: CPX-17616